Polypeptide chain elongation in Paracoccus haeundaensis

Class: Protein biosynthesis. Proteins placed by automatic annotation (unreviewed entries).

Other members. Genes: efp (FHD67_09385, A0A5C4R6V1)
